Glycine cleavage in Salinirubellus salinus ZS-35-S2

Genome GCF_025231485.1 (Euryarchaeota); 5 of 5 orthologous groups present.

- GcvP1, Glycine cleavage system protein P (pyridoxal-binding), N-terminal domain (COG0403; EC 1.4.4.2): N0B31_RS09085 (WP_260643545.1, 440 aa)
  N(6)-[(R)-lipoyl]-L-lysyl-[glycine-cleavage complex H protein] + glycine + H(+) = N(6)-[(R)-S(8)-aminomethyldihydrolipoyl]-L-lysyl-[glycine-cleavage complex H protein] + CO2
- GcvP2, Glycine cleavage system protein P (pyridoxal-binding), C-terminal domain (COG1003; EC 1.4.4.2): N0B31_RS09080 (WP_260643544.1, 472 aa)
  N(6)-[(R)-lipoyl]-L-lysyl-[glycine-cleavage complex H protein] + glycine + H(+) = N(6)-[(R)-S(8)-aminomethyldihydrolipoyl]-L-lysyl-[glycine-cleavage complex H protein] + CO2
- GcvT, Glycine cleavage system protein T (aminomethyltransferase) (COG0404; EC 2.1.2.10): N0B31_RS09100 (WP_260643548.1, 368 aa), N0B31_RS16335 (WP_260592687.1, 359 aa), N0B31_RS20995 (WP_260593607.1, 463 aa), N0B31_RS21095 (WP_260593627.1, 869 aa)
  N(6)-[(R)-S(8)-aminomethyldihydrolipoyl]-L-lysyl-[protein] + (6S)-5,6,7,8-tetrahydrofolate = N(6)-[(R)-dihydrolipoyl]-L-lysyl-[protein] + (6R)-5,10-methylene-5,6,7,8-tetrahydrofolate + NH4(+)
- GcvH, Glycine cleavage system protein H (lipoate-binding) (COG0509): N0B31_RS09095 (WP_260643547.1, 127 aa)
- Lpd, Dihydrolipoyl dehydrogenase (COG1249; EC 1.8.1.4): N0B31_RS15595 (WP_260592551.1, 474 aa)
  N(6)-[(R)-dihydrolipoyl]-L-lysyl-[protein] + NAD(+) = N(6)-[(R)-lipoyl]-L-lysyl-[protein] + NADH + H(+)
